Organism: Eragrostis curvula
Source: MapMan bin assignment (PLAZA 5.0)

Genes assigned to this bin (3):
- EJB05_43228
- EJB05_07658
- EJB05_48085

MapMan bin: RNA processing > RNA modification > N6-threonylcarbamoylation > threonylcarbamoyl-AMP synthase (SUA5)
Identifier: 16.5.2.1
Parent bin: RNA processing > RNA modification > N6-threonylcarbamoylation
